Organism: Populus trichocarpa
Source: MapMan bin assignment (PLAZA 5.0)

Genes assigned to this bin (12):
LOC18095889, LOC18108349, LOC7471930, LOC7473251, LOC7474835, LOC7482444, LOC7482605, LOC7486715, LOC7493932, LOC7494320, LOC7495515, LOC7497582

MapMan bin: Redox homeostasis > thiol-based redox regulation > thioredoxin activities > H-type thioredoxin
Identifier: 10.4.3.2
Parent bin: Redox homeostasis > thiol-based redox regulation > thioredoxin activities
